L-methionine biosynthesis via de novo pathway in Roseivirga misakiensis

Class: Amino-acid biosynthesis. Proteins placed by automatic annotation (unreviewed entries).

Sub-pathway: L-homocysteine from O-succinyl-L-homoserine
Step 1 of 1. Genes: metZ (BFP71_09255, A0A1E5SKU2)
  O-succinyl-L-homoserine + hydrogen sulfide = L-homocysteine + succinate [RHEA:27826]

Sub-pathway: L-homoserine from L-aspartate
Step 1 of 3: aspartate kinase (EC 2.7.2.4). Genes: BFP71_18720 (A0A1E5T217), BFP71_05725 (A0A1E5T727)
  L-aspartate + ATP = 4-phospho-L-aspartate + ADP [RHEA:23776]
Step 2 of 3: aspartate-semialdehyde dehydrogenase (EC 1.2.1.11). Genes: asd (BFP71_04060, A0A1E5T632)
  L-aspartate 4-semialdehyde + phosphate + NADP(+) = 4-phospho-L-aspartate + NADPH + H(+) [RHEA:24284]
Step 3 of 3: homoserine dehydrogenase (EC 1.1.1.3). Genes: BFP71_07480 (A0A1E5T3J0)
  L-homoserine + NADP(+) = L-aspartate 4-semialdehyde + NADPH + H(+) [RHEA:15761]

Sub-pathway: L-methionine from L-homocysteine (MetH route)
Step 1 of 1: methionine synthase (EC 2.1.1.13). Genes: BFP71_15555 (A0A1E5T0F7)
  (6S)-5-methyl-5,6,7,8-tetrahydrofolate + L-homocysteine = (6S)-5,6,7,8-tetrahydrofolate + L-methionine [RHEA:11172]
